Pathway: Ribosome - Basilea psittacipulmonis
KEGG pathway bpsi03010
Organism: Basilea psittacipulmonis (Prokaryotes > Bacteria > Betaproteobacteria > Basilea)
The steps and any description are KEGG's general ones. This genome's genes are matched to them by orthology.
Class: Genetic Information Processing > Translation

[Genes]
IX83_00910: 16S ribosomal RNA [K01977]
IX83_01505: 16S ribosomal RNA [K01977]
IX83_03005: 16S ribosomal RNA [K01977]
IX83_00915: 23S ribosomal RNA [K01980]
IX83_01520: 23S ribosomal RNA [K01980]
IX83_03020: 23S ribosomal RNA [K01980]
IX83_00920: 5S ribosomal RNA [K01985]
IX83_01525: 5S ribosomal RNA [K01985]
IX83_03025: 5S ribosomal RNA [K01985]
rpsA (IX83_05930): 30S ribosomal protein S1 [K02945]
IX83_04295: 30S ribosomal protein S2 [K02967]
IX83_00720: 30S ribosomal protein S3 [K02982]
IX83_08265: 30S ribosomal protein S4 [K02986]
IX83_08300: 30S ribosomal protein S5 [K02988]
IX83_03720: 30S ribosomal protein S6 [K02990]
IX83_00375: 30S ribosomal protein S7 [K02992]
IX83_08315: 30S ribosomal protein S8 [K02994]
IX83_07465: 30S ribosomal protein S9 [K02996]
rpsJ (IX83_00390): 30S ribosomal protein S10 [K02946]
IX83_08270: 30S ribosomal protein S11 [K02948]
IX83_00370: 30S ribosomal protein S12 [K02950]
IX83_08275: 30S ribosomal protein S13 [K02952]
IX83_08320: 30S ribosomal protein S14 [K02954]
IX83_07385: 30S ribosomal protein S15 [K02956]
rpsP (IX83_04680): 30S ribosomal protein S16 [K02959]
IX83_00735: 30S ribosomal protein S17 [K02961]
IX83_03730: 30S ribosomal protein S18 [K02963]
IX83_00710: 30S ribosomal protein S19 [K02965]
IX83_02925: 30S ribosomal protein S20 [K02968]
IX83_04430: 30S ribosomal protein S21 [K02970]
IX83_08680: 50S ribosomal protein L1 [K02863]
IX83_00705: 50S ribosomal protein L2 [K02886]
IX83_00690: 50S ribosomal protein L3 [K02906]
IX83_00695: 50S ribosomal protein L4 [K02926]
IX83_08325: 50S ribosomal protein L5 [K02931]
IX83_08310: 50S ribosomal protein L6 [K02933]
IX83_03735: 50S ribosomal protein L9 [K02939]
IX83_08675: 50S ribosomal protein L10 [K02864]
IX83_08685: 50S ribosomal protein L11 [K02867]
rplL (IX83_08670): 50S ribosomal protein L7/L12 [K02935]
IX83_07470: 50S ribosomal protein L13 [K02871]
IX83_08335: 50S ribosomal protein L14 [K02874]
IX83_08290: 50S ribosomal protein L15 [K02876]
IX83_00725: 50S ribosomal protein L16 [K02878]
IX83_08255: 50S ribosomal protein L17 [K02879]
IX83_08305: 50S ribosomal protein L18 [K02881]
IX83_01885: 50S ribosomal protein L19 [K02884]
rplT (IX83_07585): 50S ribosomal protein L20 [K02887]
IX83_02135: 50S ribosomal protein L21 [K02888]
IX83_00715: 50S ribosomal protein L22 [K02890]
rplW (IX83_00700): 50S ribosomal protein L23 [K02892]
rplX (IX83_08330): 50S ribosomal protein L24 [K02895]
IX83_03380: 50S ribosomal protein L25 [K02897]
rpmA (IX83_02140): 50S ribosomal protein L27 [K02899]
rpmB (IX83_05530): 50S ribosomal protein L28 [K02902]
IX83_00730: 50S ribosomal protein L29 [K02904]
IX83_08295: 50S ribosomal protein L30 [K02907]
rpmE2 (IX83_05450): 50S ribosomal protein L31 type B [K02909]
rpmF (IX83_08045): 50S ribosomal protein L32 [K02911]
rpmG (IX83_05535): 50S ribosomal protein L33 [K02913]
IX83_00130: 50S ribosomal protein L34 [K02914]
IX83_07590: 50S ribosomal protein L35 [K02916]
